Organism: Thermodesulfobium narugense DSM 14796. Proteins placed by automatic annotation (unreviewed entries).

Member: glycerol-3-phosphate dehydrogenase [NAD(P)(+)] (EC 1.1.1.94); glycerol-3-phosphate dehydrogenase (NAD(+)) (EC 1.1.1.8). Genes: gpsA (Thena_0126, M1E479)
  sn-glycerol 3-phosphate + NAD(+) = dihydroxyacetone phosphate + NADH + H(+) [RHEA:11092]
  sn-glycerol 3-phosphate + NADP(+) = dihydroxyacetone phosphate + NADPH + H(+) [RHEA:11096]

Pathway: glycerophospholipid metabolism (membrane lipid metabolism) in Thermodesulfobium narugense DSM 14796.
